Glutamate metabolism in Fluoribacter dumoffii NY 23
Subsystem of EMBL GEMs Fluoribacter dumoffii NY 23, a genome-scale metabolic model of Fluoribacter dumoffii NY 23. It holds 5 reactions and 7 genes.
The model file names no subsystems; reactions are grouped by the subsystem or pathway that their identifiers have in BiGG, VMH, KEGG or MetaCyc, so a group may be only a fragment of its pathway.

1. Glutaminase (GLUNpp), EC 6.3.5.5
   L-Glutamine + H2O => L-Glutamate + Ammonium  (periplasm)
   Genes: ansA

2. Glutamine synthetase (GLNS), EC 6.3.1.2
   ATP + L-Glutamate + Ammonium => ADP + L-Glutamine + H+ + Phosphate  (cytosol)
   Genes: KYQ_RS06575 or glnA

3. Glutaminase (GLUN), EC 6.3.5.5
   L-Glutamine + H2O => L-Glutamate + Ammonium  (cytosol)
   Genes: pabB or glsA

4. Glutamate Decarboxylase (GLUDC), EC 4.1.1.15
   L-Glutamate + H+ => 4-Aminobutanoate + CO2  (cytosol)
   Genes: speA

5. Glutamate dehydrogenase  NAD (GLUDxi), EC 1.4.1.4
   L-Glutamate + H2O + NAD+ => 2-Oxoglutarate + H+ + NADH + Ammonium  (cytosol)
   Genes: KYQ_RS05270